Pathway: Ubiquinone and other terpenoid-quinone biosynthesis - Ketogulonicigenium vulgare Y25
KEGG pathway kvu00130
Organism: Ketogulonicigenium vulgare Y25 (Prokaryotes > Bacteria > Alphaproteobacteria > Ketogulonicigenium)
Projected from a reference pathway through KEGG orthologs, so not all of it need apply to this organism.
Class: Metabolism > Metabolism of cofactors and vitamins

Ubiquinone (UQ), also called coenzyme Q, and plastoquinone (PQ) are electron carriers in oxidative phosphorylation and photosynthesis, respectively. The quinoid nucleus of ubiquinone is derived from the shikimate pathway; 4-hydroxybenzoate is directly formed from chorismate in bacteria, while it can be formed from either chorismate or tyrosine in yeast. The following biosynthesis of terpenoid moiety involves reactions of prenylation, decarboxylation, and three hydroxylations alternating with three methylations. The order of these reactions are somewhat different between bacteria and yeast. Phylloquinone (vitamin K1), menaquinone (vitamin K2), and tocopherol (vitamin E) are fat-soluble vitamins. Phylloquinone is a compound present in all photosynthetic plants serving as a cofactor for photosystem I-mediated electron transport. Menaquinone is an obligatory component of the electron-transfer pathway in bacteria.

Reactions:
* 4-Hydroxybenzoate + all-trans-Polyprenyl diphosphate => 4-Hydroxy-3-polyprenylbenzoate. all-trans-Polyprenyl diphosphate + 4-Hydroxybenzoate <=> 4-Hydroxy-3-polyprenylbenzoate + Diphosphate (R05000, EC 2.5.1.39). Catalysed by 4-hydroxybenzoate polyprenyltransferase: EIO_0577.
* 2-Methoxy-6-all-trans-polyprenyl-1,4-benzoquinol => 5-Methoxy-2-methyl-3-(all-trans-polyprenyl)benzene-1,4-diol. S-Adenosyl-L-methionine + 2-Methoxy-6-all-trans-polyprenyl-1,4-benzoquinol <=> S-Adenosyl-L-homocysteine + 5-Methoxy-2-methyl-3-(all-trans-polyprenyl)benzene-1,4-diol (R09737, EC 2.1.1.201). Catalysed by demethylmenaquinone methyltransferase / 2-methoxy-6-polyprenyl-1,4-benzoquinol methylase: ubiE (EIO_2390).
* Demethylmenaquinol => Menaquinol. Demethylmenaquinol + S-Adenosyl-L-methionine <=> Menaquinol + S-Adenosyl-L-homocysteine (R09736, EC 2.1.1.163). Catalysed by demethylmenaquinone methyltransferase / 2-methoxy-6-polyprenyl-1,4-benzoquinol methylase: ubiE.
* 2-Polyprenyl-6-methoxyphenol => 2-Methoxy-6-all-trans-polyprenyl-1,4-benzoquinol. 2-Polyprenyl-6-methoxyphenol + Oxygen <=> 2-Methoxy-6-all-trans-polyprenyl-1,4-benzoquinol + H2O (R12658, EC 1.14.13.-). Catalysed by 2-octaprenyl-6-methoxyphenol hydroxylase: EIO_1000, visC (EIO_2784).
* Phylloquinone => Phylloquinol. Phylloquinone + NADH + H+ <=> Phylloquinol + NAD+ (R03816, EC 1.6.5.2). Catalysed by NAD(P)H dehydrogenase (quinone): ytfG (EIO_2869).
* Menaquinone => Menaquinol. Menaquinone + H+ + NADH <=> Menaquinol + NAD+ (R02964, EC 1.6.5.2). Catalysed by NAD(P)H dehydrogenase (quinone): ytfG.
* 2-Polyprenyl-6-methoxyphenol + Oxygen <=> 2-Polyprenyl-6-methoxy-1,4-benzoquinone + H2O (R08773, EC 1.14.13.-). Catalysed by 2-octaprenyl-6-methoxyphenol hydroxylase: EIO_1000, visC.
* 2-Polyprenyl-6-methoxy-1,4-benzoquinone + S-Adenosyl-L-methionine <=> 2-Polyprenyl-3-methyl-6-methoxy-1,4-benzoquinone + S-Adenosyl-L-homocysteine (R08774). Catalysed by demethylmenaquinone methyltransferase / 2-methoxy-6-polyprenyl-1,4-benzoquinol methylase: ubiE.

Compounds on the reference map, across all species:
L-Tyrosine; 4-Hydroxybenzoate; p-Coumaroyl-CoA; Chorismate; Geranyl diphosphate; Geranylgeranyl diphosphate; Ubiquinol; Ubiquinone; trans-Cinnamate; Homogentisate; 4-Coumarate; Menaquinone; Isochorismate; 3-(4-Hydroxyphenyl)pyruvate; Phylloquinone; alpha-Tocopherol; gamma-Tocopherol; 2-Succinylbenzoate; 4-Hydroxybenzoyl-CoA; 2-Succinylbenzoyl-CoA; Phylloquinol; 1,4-Dihydroxy-2-naphthoate; (R)-3-(4-Hydroxyphenyl)lactate; 4-(beta-D-Glucosyloxy)benzoate; all-trans-Nonaprenyl diphosphate; Phytyl diphosphate; 2-Polyprenylphenol; (1R,6R)-6-Hydroxy-2-succinylcyclohexa-2,4-diene-1-carboxylate; Menaquinol; all-trans-Polyprenyl diphosphate; 4-Hydroxy-3-polyprenylbenzoate; Vitamin K1 epoxide; Spirodilactone; Geranylhydroquinone; 2-Phytyl-1,4-naphthoquinone; delta-Tocopherol; beta-Tocopherol; alpha-Tocotrienol; beta-Tocotrienol; gamma-Tocotrienol; delta-Tocotrienol; 1,4-Dihydroxy-2-naphthoyl-CoA; 2-Methyl-6-phytylquinol; 2,3-Dimethyl-5-phytylquinol; 2-Succinyl-5-enolpyruvyl-6-hydroxy-3-cyclohexene-1-carboxylate; Plastoquinol-9; Futalosine; Dehypoxanthine futalosine; Cyclic dehypoxanthine futalosine; 1,4-Dihydroxy-6-naphthoate; Shikonin; 2-Polyprenyl-6-hydroxyphenol; 2-Polyprenyl-6-methoxyphenol; 3,4-Dihydroxy-5-polyprenylbenzoate; 3-Methoxy-4-hydroxy-5-polyprenylbenzoate; 2-Polyprenyl-3-methyl-6-methoxy-1,4-benzoquinone; 2-Polyprenyl-3-methyl-5-hydroxy-6-methoxy-1,4-benzoquinone; 2-Methyl-6-solanyl-1,4-benzoquinol; Geranyl-hydroxybenzoate; 3''-Hydroxy-geranylhydroquinone; Deoxyshikonin; Dihydroechinofuran; Dihydroshikonofuran; Demethylmenaquinol; 2-Methoxy-6-all-trans-polyprenyl-1,4-benzoquinol; 5-Methoxy-2-methyl-3-(all-trans-polyprenyl)benzene-1,4-diol; 2,3-Epoxymenaquinone; 6-Geranylgeranyl-2-methylbenzene-1,4-diol; 6-Geranylgeranyl-2,3-dimethylbenzene-1,4-diol; 3-[(1-Carboxyvinyl)oxy]benzoate; 6-Amino-6-deoxyfutalosine; Demethylphylloquinol; 3-Demethylubiquinol; 2-Carboxy-1,4-naphthoquinone

Related pathways:
* Oxidative phosphorylation; Phenylalanine, tyrosine and tryptophan biosynthesis; Terpenoid backbone biosynthesis
